Organism: Terracoccus luteus. Proteins placed by automatic annotation (unreviewed entries).

Member: D-alanine--D-alanine ligase (EC 6.3.2.4). Genes: ddl (DFJ68_0872, A0A495XVA4)
  2 D-alanine + ATP = D-alanyl-D-alanine + ADP + phosphate + H(+) [RHEA:11224]
Member: UDP-N-acetylmuramate dehydrogenase (EC 1.3.1.98). Genes: murB (DFJ68_0344, A0A495XTL3)
  UDP-N-acetyl-alpha-D-muramate + NADP(+) = UDP-N-acetyl-3-O-(1-carboxyvinyl)-alpha-D-glucosamine + NADPH + H(+) [RHEA:12248]
Member: UDP-N-acetylmuramoyl-L-alanine--D-glutamate ligase (EC 6.3.2.9). Genes: murD (DFJ68_0592, A0A495XWR8)
  UDP-N-acetyl-alpha-D-muramoyl-L-alanine + D-glutamate + ATP = UDP-N-acetyl-alpha-D-muramoyl-L-alanyl-D-glutamate + ADP + phosphate + H(+) [RHEA:16429]
Member: UDP-N-acetylglucosamine 1-carboxyvinyltransferase (EC 2.5.1.7). Genes: murA (DFJ68_0785, A0A495XX00)
  phosphoenolpyruvate + UDP-N-acetyl-alpha-D-glucosamine = UDP-N-acetyl-3-O-(1-carboxyvinyl)-alpha-D-glucosamine + phosphate [RHEA:18681]
Member: UDP-N-acetylmuramate--L-alanine ligase (EC 6.3.2.8). Genes: murC (DFJ68_0595, A0A495XUH7)
  UDP-N-acetyl-alpha-D-muramate + L-alanine + ATP = UDP-N-acetyl-alpha-D-muramoyl-L-alanine + ADP + phosphate + H(+) [RHEA:23372]
Member: UDP-N-acetylmuramoyl-L-alanyl-D-glutamate--2,6-diaminopimelate ligase (EC 6.3.2.13). Genes: murE (DFJ68_0589, A0A495XXF2)
  UDP-N-acetyl-alpha-D-muramoyl-L-alanyl-D-glutamate + meso-2,6-diaminopimelate + ATP = UDP-N-acetyl-alpha-D-muramoyl-L-alanyl-gamma-D-glutamyl-meso-2,6-diaminopimelate + ADP + phosphate + H(+) [RHEA:23676]
Member: UDP-N-acetylmuramoyl-tripeptide--D-alanyl-D-alanine ligase (EC 6.3.2.10). Genes: murF (DFJ68_0590, A0A495XWG8)
  D-alanyl-D-alanine + UDP-N-acetyl-alpha-D-muramoyl-L-alanyl-gamma-D-glutamyl-meso-2,6-diaminopimelate + ATP = UDP-N-acetyl-alpha-D-muramoyl-L-alanyl-gamma-D-glutamyl-meso-2,6-diaminopimeloyl-D-alanyl-D-alanine + ADP + phosphate + H(+) [RHEA:28374]
Member: phospho-N-acetylmuramoyl-pentapeptide-transferase (EC 2.7.8.13). Genes: mraY (DFJ68_0591, A0A495XVM6)
  UDP-N-acetyl-alpha-D-muramoyl-L-alanyl-gamma-D-glutamyl-meso-2,6-diaminopimeloyl-D-alanyl-D-alanine + di-trans,octa-cis-undecaprenyl phosphate = di-trans,octa-cis-undecaprenyl diphospho-N-acetyl-alpha-D-muramoyl-L-alanyl-D-glutamyl-meso-2,6-diaminopimeloyl-D-alanyl-D-alanine + UMP [RHEA:28386]
Member: undecaprenyldiphospho-muramoylpentapeptide beta-N-acetylglucosaminyltransferase (EC 2.4.1.227). Genes: murG (DFJ68_0594, A0A495XZL7)
  di-trans,octa-cis-undecaprenyl diphospho-N-acetyl-alpha-D-muramoyl-L-alanyl-D-glutamyl-meso-2,6-diaminopimeloyl-D-alanyl-D-alanine + UDP-N-acetyl-alpha-D-glucosamine = di-trans,octa-cis-undecaprenyl diphospho-[N-acetyl-alpha-D-glucosaminyl-(1->4)]-N-acetyl-alpha-D-muramoyl-L-alanyl-D-glutamyl-meso-2,6-diaminopimeloyl-D-alanyl-D-alanine + UDP + H(+) [RHEA:31227]
Other members. Genes: DFJ68_0862 (A0A495XV93), DFJ68_0817 (A0A495XXF1)

Pathway: peptidoglycan biosynthesis (cell wall biogenesis) in Terracoccus luteus.
